Pathway: Butanoate metabolism - Poseidonibacter lekithochrous
KEGG pathway alk00650
Organism: Poseidonibacter lekithochrous (Prokaryotes > Bacteria > Campylobacterota > Poseidonibacter)
Projected from a reference pathway through KEGG orthologs, so not all of it need apply to this organism.
Class: Metabolism > Carbohydrate metabolism

Reactions
  Acetyl-CoA <=> Acetoacetyl-CoA. 2 Acetyl-CoA <=> CoA + Acetoacetyl-CoA (R00238, EC 2.3.1.16, 2.3.1.9). Catalysed by acetyl-CoA C-acetyltransferase: fadI (ALEK_1464), ALEK_0073.
  Acetoacetyl-CoA <=> Acetoacetate. Acetoacetyl-CoA + Acetate <=> Acetoacetate + Acetyl-CoA (R01359, EC 2.8.3.8). Catalysed by acetate CoA/acetoacetate CoA-transferase alpha subunit: ALEK_0071; acetate CoA/acetoacetate CoA-transferase beta subunit: ALEK_0072.
  Succinate <=> Fumarate. Quinone + Succinate <=> Hydroquinone + Fumarate (R02164, EC 1.3.5.1). Catalysed by succinate dehydrogenase flavoprotein subunit: frdA (ALEK_2980); succinate dehydrogenase iron-sulfur subunit: frdB (ALEK_2981); succinate dehydrogenase subunit C: frdC (ALEK_2979).
  Pyruvate => (S)-2-Acetolactate. (S)-2-Acetolactate + CO2 <=> 2 Pyruvate (R00226, EC 2.2.1.6). Catalysed by acetolactate synthase I/II/III large subunit: ilvI (ALEK_1874), als (ALEK_3397); acetolactate synthase I/III small subunit: ilvH (ALEK_1873).
  Pyruvate => Acetyl-CoA. 2 Reduced ferredoxin + Acetyl-CoA + CO2 + 2 H+ <=> 2 Oxidized ferredoxin + Pyruvate + CoA (R01196, EC 1.2.7.1, 1.2.7.11). Catalysed by pyruvate ferredoxin oxidoreductase alpha subunit: porA (ALEK_0218); pyruvate ferredoxin oxidoreductase beta subunit: porB (ALEK_0217); pyruvate ferredoxin oxidoreductase delta subunit: porD (ALEK_0219); pyruvate ferredoxin oxidoreductase gamma subunit: porG (ALEK_0220); 2-oxoglutarate/2-oxoacid ferredoxin oxidoreductase subunit alpha: oorA (ALEK_2475); 2-oxoglutarate/2-oxoacid ferredoxin oxidoreductase subunit beta: oorB (ALEK_2476).
  Butanal => Butanoyl-CoA. Butanal + CoA + NAD+ <=> Butanoyl-CoA + NADH + H+ (R01172, EC 1.2.1.10, 1.2.1.87). Catalysed by acetaldehyde/propanal dehydrogenase: dmpF (ALEK_0382).
  Butanoyl-CoA => Crotonoyl-CoA. Butanoyl-CoA + FAD <=> FADH2 + Crotonoyl-CoA (R01175, EC 1.3.8.1). Catalysed by butyryl-CoA dehydrogenase: ALEK_0063.
  Butanoyl-CoA <=> Butanoic acid. Butanoyl-CoA + Acetate <=> Butanoic acid + Acetyl-CoA (R01179, EC 2.8.3.8). Catalysed by acetate CoA/acetoacetate CoA-transferase alpha subunit: ALEK_0071; acetate CoA/acetoacetate CoA-transferase beta subunit: ALEK_0072.
  Crotonoyl-CoA <=> (S)-3-Hydroxybutanoyl-CoA. (S)-3-Hydroxybutanoyl-CoA <=> Crotonoyl-CoA + H2O (R03026, EC 4.2.1.17). Catalysed by 3-hydroxyacyl-CoA dehydrogenase / enoyl-CoA hydratase / 3-hydroxybutyryl-CoA epimerase: fadJ (ALEK_1463).
  (S)-3-Hydroxybutanoyl-CoA <=> Acetoacetyl-CoA. (S)-3-Hydroxybutanoyl-CoA + NAD+ <=> Acetoacetyl-CoA + NADH + H+ (R01975, EC 1.1.1.35). Catalysed by 3-hydroxyacyl-CoA dehydrogenase / enoyl-CoA hydratase / 3-hydroxybutyryl-CoA epimerase: fadJ.
  (S)-3-Hydroxybutanoyl-CoA <=> Acetoacetyl-CoA. (S)-3-Hydroxybutanoyl-CoA + NADP+ <=> Acetoacetyl-CoA + NADPH + H+ (R01976, EC 1.1.1.157). Catalysed by 3-hydroxybutyryl-CoA dehydrogenase: ALEK_0068.
  (S)-3-Hydroxybutanoyl-CoA <=> (R)-3-Hydroxybutanoyl-CoA (R03276, EC 5.1.2.3). Catalysed by 3-hydroxyacyl-CoA dehydrogenase / enoyl-CoA hydratase / 3-hydroxybutyryl-CoA epimerase: fadJ.
  (R)-3-Hydroxybutanoyl-CoA <=> Crotonoyl-CoA. (R)-3-Hydroxybutanoyl-CoA <=> Crotonoyl-CoA + H2O (R03027, EC 4.2.1.55). Catalysed by 3-hydroxybutyryl-CoA dehydratase: ALEK_0061.
  Maleic acid <=> Fumarate (R01087, EC 5.2.1.1). Catalysed by maleate isomerase: ALEK_0345.
  Glutaconyl-1-CoA => Crotonoyl-CoA. Glutaconyl-1-CoA <=> Crotonoyl-CoA + CO2 (R03028, EC 1.3.8.6, 7.2.4.5). Catalysed by carboxybiotin decarboxylase: oadB (ALEK_1828).

Compounds on the reference map, across all species
Pyruvate; Acetyl-CoA; L-Glutamate; 2-Oxoglutarate; Succinate; Succinyl-CoA; Fumarate; Methanol; Butanoyl-CoA; Acetoacetate; Acetone; Succinate semialdehyde; Butanoic acid; Acetoacetyl-CoA; 4-Aminobutanoate; (S)-3-Hydroxy-3-methylglutaryl-CoA; (R)-Malate; Diacetyl; (R)-Acetoin; Crotonoyl-CoA; 4-Hydroxybutanoic acid; (R)-3-Hydroxybutanoate; (S)-3-Hydroxybutanoyl-CoA; Maleic acid; Butanal; (S)-Acetoin; Propan-2-ol; Vinylacetyl-CoA; Glutaconyl-1-CoA; Butanoylphosphate; 2-Hydroxyglutarate; (R,R)-Butane-2,3-diol; (S,S)-Butane-2,3-diol; 2-Hydroxyglutaryl-CoA; (R)-3-Hydroxybutanoyl-CoA; (R)-3-((R)-3-Hydroxybutanoyloxy)butanoate; (S)-2-Acetolactate; 1-Butanol; Poly-beta-hydroxybutyrate; 3-Butynoate; 3-Butyn-1-al; 3-Butyn-1-ol; 4-Hydroxybutyryl-CoA; Methyl acetate; meso-2,3-Butanediol; Propane; Butane

Related pathways
  Glycolysis / Gluconeogenesis; Citrate cycle (TCA cycle); Alanine, aspartate and glutamate metabolism; Arginine and proline metabolism; Pyruvate metabolism; Vitamin B6 metabolism
